# Starch and sucrose metabolism - Thermodesulfovibrio obliviosus
KEGG pathway tob00500
Organism: Thermodesulfovibrio obliviosus (Prokaryotes > Bacteria > Nitrospirota > Thermodesulfovibrio)
Derived from the reference map by orthology, which does not show that the pathway is active here.
Only part of this genome's gene assignments is listed here.
Class: Metabolism > Carbohydrate metabolism

## Glycogen biosynthesis, glucose-1P => glycogen/starch (module M00854, complete in this genome)
1. D-Glucose 1-phosphate => UDP-glucose. UTP + D-Glucose 1-phosphate <=> Diphosphate + UDP-glucose (R00289, EC 2.7.7.9). Catalysed by UTP--glucose-1-phosphate uridylyltransferase: galU (V4D31_03945).
2. UDP-glucose => Amylose. Reaction R00292.
3. From the substrate of step 1: D-Glucose 1-phosphate => ADP-glucose. ATP + D-Glucose 1-phosphate <=> Diphosphate + ADP-glucose (R00948, EC 2.7.7.27). Catalysed by glucose-1-phosphate adenylyltransferase: glgC (V4D31_01635).
4. ADP-glucose => Amylose. ADP-glucose + Amylose <=> ADP + Amylose (R02421, EC 2.4.1.21). Catalysed by starch synthase: glgA (V4D31_01510).
5. Amylose <=> Starch (R02110, EC 2.4.1.18). Catalysed by 1,4-alpha-glucan branching enzyme: glgB (V4D31_00570).

## Further reactions
  Starch => D-Glucose 1-phosphate. Starch + Orthophosphate <=> Amylose + D-Glucose 1-phosphate (R02111, EC 2.4.1.1). Catalysed by glycogen phosphorylase: glgP (V4D31_06810); 4-alpha-glucanotransferase: malQ (V4D31_09150).
  D-Glucose 6-phosphate <=> D-Fructose 6-phosphate (R00771, EC 5.3.1.9). Catalysed by glucose-6-phosphate isomerase: V4D31_09280.
  Maltose => D-Glucose + Amylose. Amylose + n D-Glucose <=> n Maltose (R05196, EC 2.4.1.25). Catalysed by 4-alpha-glucanotransferase: malQ.

## Modules complete in this genome
  Glycogen biosynthesis, glucose-1P => glycogen/starch (M00854)
